Organism: Davidia involucrata
Source: MapMan bin assignment (PLAZA 5.0)

Core module (10):
Dinv00491, Dinv07241, Dinv07544, Dinv08998, Dinv10375, Dinv30520, Dinv34746, Dinv37619, Dinv40543, Dinv40895

CAK kinase module (6):
Dinv09444 Dinv42823 Dinv10413 Dinv43277 Dinv41344 Dinv09756

MapMan bin: RNA biosynthesis > RNA polymerase II-dependent transcription > transcription initiation > TFIIh basal transcription factor complex
Identifier: 15.3.3.5
Parent bin: RNA biosynthesis > RNA polymerase II-dependent transcription > transcription initiation
Child terms with annotated genes: RNA biosynthesis > RNA polymerase II-dependent transcription > transcription initiation > TFIIh basal transcription factor complex > core module (10); RNA biosynthesis > RNA polymerase II-dependent transcription > transcription initiation > TFIIh basal transcription factor complex > CAK kinase module (6)
